Regulon: Migut.H00617 targets
Species: Mimulus guttatus
Database: PlantRegMap
Method: promoter motif matches that lie in conserved elements or pass the FunTFBS conservation filter

Targets with a functional binding site (FunTFBS) (64):
Migut.A00120, Migut.A00172, Migut.A00198, Migut.A00731, Migut.B00171, Migut.B00183, Migut.B00228, Migut.C01094, Migut.C01314, Migut.D00477, Migut.D01027, Migut.D01281, Migut.D01286, Migut.D01593, Migut.E00241, Migut.E00496, Migut.E00505, Migut.E00523, Migut.E00855, Migut.E01380, Migut.E01580, Migut.E01625, Migut.E01790, Migut.F00779, Migut.F00789,
Migut.F01095, Migut.F01391, Migut.G00031, Migut.G00495, Migut.H00570, Migut.H00630, Migut.H00740, Migut.H01601, Migut.H01758, Migut.H02321, Migut.I00221, Migut.I00682, Migut.I01128, Migut.J00366, Migut.J00556, Migut.J01560, Migut.J01813, Migut.J01831, Migut.K00409, Migut.K00766, Migut.K01455, Migut.L00106, Migut.L00261, Migut.L00414, Migut.L01071,
Migut.L01355, Migut.M00615, Migut.M00869, Migut.M01137, Migut.M01376, Migut.M01429, Migut.M01553, Migut.N00812, Migut.N00846, Migut.N01197, Migut.N01270, Migut.N01604, Migut.N02591, Migut.O00231

Targets with a motif in a conserved element (231):
Migut.A00095, Migut.A00216, Migut.A00477, Migut.A00550, Migut.A00761, Migut.A00867, Migut.A01208, Migut.A01220, Migut.A01241, Migut.B00057, Migut.B00101, Migut.B00102, Migut.B00191, Migut.B00312, Migut.B00515, Migut.B01016, Migut.B01059, Migut.B01318, Migut.B01557, Migut.B01682, Migut.B01719, Migut.B01720, Migut.C00018, Migut.C00303, Migut.C00327,
Migut.C00486, Migut.C00632, Migut.C00757, Migut.C00770, Migut.C00813, Migut.C00841, Migut.C00993, Migut.C01054, Migut.C01147, Migut.C01251, Migut.C01372, Migut.D00114, Migut.D00319, Migut.D00339, Migut.D00495, Migut.D00511, Migut.D00561, Migut.D00590, Migut.D00641, Migut.D00670, Migut.D00828, Migut.D01109, Migut.D01266, Migut.D01285, Migut.D01353,
Migut.D01356, Migut.D01357, Migut.D01379, Migut.D01380, Migut.D01393, Migut.D01398, Migut.D01426, Migut.D01463, Migut.D02020, Migut.D02083, Migut.D02135, Migut.D02417, Migut.D02555, Migut.D02584, Migut.D02585, Migut.E00080, Migut.E00115, Migut.E00330, Migut.E00333, Migut.E00342, Migut.E00373, Migut.E00638, Migut.E00719, Migut.E00729, Migut.E00745,
Migut.E00820, Migut.E00891, Migut.E00910, Migut.E01017, Migut.E01296, Migut.E01298, Migut.E01324, Migut.E01326, Migut.E01390, Migut.E01418, Migut.E01428, Migut.E01681, Migut.F00247, Migut.F00407, Migut.F00485, Migut.F00547, Migut.F00688, Migut.F00690, Migut.F00699, Migut.F00980, Migut.F01056, Migut.F01212, Migut.F01419, Migut.F01443, Migut.F01563,
Migut.F02015, Migut.F02097, Migut.G00195, Migut.G00277, Migut.G00383, Migut.G00572, Migut.G00612, Migut.G01029, Migut.H00118, Migut.H00154, Migut.H00239, Migut.H00240, Migut.H00359, Migut.H00378, Migut.H00872, Migut.H01074, Migut.H01329, Migut.H01387, Migut.H01528, Migut.H01722, Migut.H01915, Migut.H01932, Migut.H02029, Migut.H02168, Migut.H02237,
Migut.H02434, Migut.H02498, Migut.I00279, Migut.I00284, Migut.I00289, Migut.I00290, Migut.I00293, Migut.I00294, Migut.I00437, Migut.I00674, Migut.I00704, Migut.I00708, Migut.I00737, Migut.I00744, Migut.I00929, Migut.I00939, Migut.I01181, Migut.J00172, Migut.J00221, Migut.J00258, Migut.J00297, Migut.J00299, Migut.J00376, Migut.J00536, Migut.J00698,
Migut.J00771, Migut.J00782, Migut.J00805, Migut.J00816, Migut.J00849, Migut.J01022, Migut.J01032, Migut.J01101, Migut.J01472, Migut.J01476, Migut.J01525, Migut.J01684, Migut.J01685, Migut.K00018, Migut.K00095, Migut.K00366, Migut.K00566, Migut.K00793, Migut.K00814, Migut.K01185, Migut.K01200, Migut.K01221, Migut.K01427, Migut.L00185, Migut.L00251,
Migut.L00431, Migut.L00775, Migut.L01165, Migut.L01328, Migut.L01382, Migut.L01616, Migut.L01629, Migut.L01743, Migut.L01962, Migut.L02013, Migut.M00112, Migut.M00123, Migut.M00229, Migut.M00620, Migut.M00864, Migut.M01061, Migut.M01176, Migut.M01195, Migut.M01313, Migut.M01348, Migut.M01476, Migut.M01619, Migut.M01923, Migut.M01941, Migut.M01975,
Migut.M01977, Migut.M01978, Migut.N00453, Migut.N00634, Migut.N00993, Migut.N01182, Migut.N01185, Migut.N01259, Migut.N01302, Migut.N01637, Migut.N01860, Migut.N01946, Migut.N02000, Migut.N02079, Migut.N02132, Migut.N02154, Migut.N02187, Migut.N02231, Migut.N02292, Migut.N02601, Migut.N02620, Migut.N02679, Migut.N03041, Migut.N03277, Migut.N03281,
Migut.N03370, Migut.O00255, Migut.O00410, Migut.O00419, Migut.O00425, Migut.O00560
